Pathway: Ubiquinone and other terpenoid-quinone biosynthesis - Gemmata sp. SH-PL17
KEGG pathway ges00130
Organism: Gemmata sp. SH-PL17 (Prokaryotes > Bacteria > Planctomycetota > Gemmata)
Genes are placed on KEGG's reference pathway by orthology. The organism may not use every step.
Class: Metabolism > Metabolism of cofactors and vitamins

Menaquinone biosynthesis, futalosine pathway (module M00930, partly present)
1. Chorismate => 3-[(1-Carboxyvinyl)oxy]benzoate. Chorismate <=> 3-[(1-Carboxyvinyl)oxy]benzoate + H2O (R10666, EC 4.2.1.151). Catalysed by chorismate dehydratase: mqnA (VT84_38605).
2. 3-[(1-Carboxyvinyl)oxy]benzoate => 6-Amino-6-deoxyfutalosine. S-Adenosyl-L-methionine + 3-[(1-Carboxyvinyl)oxy]benzoate + H2O <=> 6-Amino-6-deoxyfutalosine + L-Methionine + HCO3- (R10667, EC 2.5.1.120). Catalysed by aminodeoxyfutalosine synthase: mqnE_1 (VT84_02115).
3. 6-Amino-6-deoxyfutalosine => Futalosine. 6-Amino-6-deoxyfutalosine + H2O <=> Futalosine + Ammonia (R10695, EC 3.5.4.40). Catalysed by aminodeoxyfutalosine deaminase: VT84_30495.
4. Futalosine => Dehypoxanthine futalosine. Reaction R08587. No gene is listed for this step.
5. Dehypoxanthine futalosine => Cyclic dehypoxanthine futalosine. Dehypoxanthine futalosine + S-Adenosyl-L-methionine <=> Cyclic dehypoxanthine futalosine + 5'-Deoxyadenosine + L-Methionine (R08588, EC 1.21.98.1). Catalysed by cyclic dehypoxanthinyl futalosine synthase: mqnE_2 (VT84_38600).
6. Cyclic dehypoxanthine futalosine => 1,4-Dihydroxy-6-naphthoate. Cyclic dehypoxanthine futalosine <=> 1,4-Dihydroxy-6-naphthoate + Glycerone (R08589, EC 4.1.99.29). Catalysed by 5,8-dihydroxy-2-naphthoate synthase: mqnD (VT84_32145).

Further reactions
* 4-Hydroxybenzoate + all-trans-Polyprenyl diphosphate => 4-Hydroxy-3-polyprenylbenzoate. all-trans-Polyprenyl diphosphate + 4-Hydroxybenzoate <=> 4-Hydroxy-3-polyprenylbenzoate + Diphosphate (R05000, EC 2.5.1.39). Catalysed by 4-hydroxybenzoate polyprenyltransferase: VT84_36275, VT84_36280.
* 2-Methoxy-6-all-trans-polyprenyl-1,4-benzoquinol => 5-Methoxy-2-methyl-3-(all-trans-polyprenyl)benzene-1,4-diol. S-Adenosyl-L-methionine + 2-Methoxy-6-all-trans-polyprenyl-1,4-benzoquinol <=> S-Adenosyl-L-homocysteine + 5-Methoxy-2-methyl-3-(all-trans-polyprenyl)benzene-1,4-diol (R09737, EC 2.1.1.201). Catalysed by demethylmenaquinone methyltransferase / 2-methoxy-6-polyprenyl-1,4-benzoquinol methylase: ubiE (VT84_09870).
* Demethylmenaquinol => Menaquinol. Demethylmenaquinol + S-Adenosyl-L-methionine <=> Menaquinol + S-Adenosyl-L-homocysteine (R09736, EC 2.1.1.163). Catalysed by demethylmenaquinone methyltransferase / 2-methoxy-6-polyprenyl-1,4-benzoquinol methylase: ubiE.
* 4-Hydroxy-3-polyprenylbenzoate => 2-Polyprenylphenol. 2-Polyprenylphenol + CO2 <=> 4-Hydroxy-3-polyprenylbenzoate (R04985, EC 4.1.1.98). Catalysed by 4-hydroxy-3-polyprenylbenzoate decarboxylase: VT84_15360; flavin prenyltransferase: VT84_19675.
* Phylloquinone => Phylloquinol. Phylloquinone + NADH + H+ <=> Phylloquinol + NAD+ (R03816, EC 1.6.5.2). Catalysed by NAD(P)H dehydrogenase (quinone): pnpB (VT84_00430).
* Menaquinone => Menaquinol. Menaquinone + H+ + NADH <=> Menaquinol + NAD+ (R02964, EC 1.6.5.2). Catalysed by NAD(P)H dehydrogenase (quinone): pnpB.
* 3-(4-Hydroxyphenyl)pyruvate => Homogentisate. 3-(4-Hydroxyphenyl)pyruvate + Oxygen <=> Homogentisate + CO2 (R02521, EC 1.13.11.27). Catalysed by 4-hydroxyphenylpyruvate dioxygenase: hpd (VT84_32630).
* 2-Polyprenyl-6-methoxy-1,4-benzoquinone + S-Adenosyl-L-methionine <=> 2-Polyprenyl-3-methyl-6-methoxy-1,4-benzoquinone + S-Adenosyl-L-homocysteine (R08774). Catalysed by demethylmenaquinone methyltransferase / 2-methoxy-6-polyprenyl-1,4-benzoquinol methylase: ubiE.
